Organism: Spirodela polyrhiza
Source: MapMan bin assignment (MapMan store resource 545)

Ceramidase activities (3):
spipo23g0007300, spipo18g0032900, spipo14g0000400

Glucosylceramidase (2):
spipo1g0007300 spipo4g0077300

MapMan bin: Lipid metabolism > sphingolipid metabolism > sphingolipid homeostasis
Identifier: 5.4.6
Parent bin: Lipid metabolism > sphingolipid metabolism
Child terms with annotated genes: Lipid metabolism > sphingolipid metabolism > sphingolipid homeostasis > ceramidase activities (3); Lipid metabolism > sphingolipid metabolism > sphingolipid homeostasis > glucosylceramidase (GCD) (2)
